PLK1
Organism: Homo sapiens

Predicted complexes listed under this subunit:
- PLK1, BORA [hu.MAP3]
- PLK1, TOPBP1 [hu.MAP]
- PLK1, BORA, BICD2 [hu.MAP3]
- PLK1, TP53I3, MEAK7 [Havugimana2012]
- PLK1, SLX4IP, SLX4 [CFinder, Compleat]
- SNCA, PLK1, TMF1, CDC20B, MAN2C1 [hu.MAP2]
- PPP6C, ANKRD28, PPP6R2, PLK1, RNASEL, PPP6R3, MRNIP, BORA, SPART, ANKRD44, ANKRD52, PPP6R1 [hu.MAP3]